MapMan bin: RNA processing > RNA chaperone activities > RNA chaperone (RZ1)
Species: Oropetium thomaeum
Database: MapMan bin assignment (PLAZA 5.0)
Identifier: 16.7.2
Parent bin: RNA processing > RNA chaperone activities

Genes assigned to this bin (2):
- Ot_Chr4_g08189
- Ot_Chr7_g23054
